Organism: Gordonia crocea. Proteins placed by automatic annotation (unreviewed entries).

Other members. Genes: nbrc107697_22270 (A0A7I9UYD4)

Pathway: GDP-alpha-D-mannose biosynthesis (nucleotide-sugar biosynthesis) in Gordonia crocea.
